Photosynthesis > photophosphorylation > photosystem II > assembly > protein-folding catalyst (FKBP20-2)
Marchantia polymorpha, MapMan bin assignment (PLAZA 5.0)

Identifier: 1.1.1.3.26
Parent bin: Photosynthesis > photophosphorylation > photosystem II > assembly

Genes assigned to this bin (2):
- Mapoly0068s0106
- Mapoly0156s0027
